Oxidative phosphorylation in Zavarzinia aquatilis

Class: Energy metabolism. Proteins placed by automatic annotation (unreviewed entries).

Member: cytochrome-c oxidase (EC 7.1.1.9). Genes: ctaD (DKG74_13675, A0A317E4H0), ccoN (DKG74_09020, A0A317EAV6)
  4 Fe(II)-[cytochrome c] + O2 + 8 H(+)(in) = 4 Fe(III)-[cytochrome c] + 2 H2O + 4 H(+)(out) [RHEA:11436]
Other members. Genes: ccoP (DKG74_09035, A0A317EBZ9)
